Galactose metabolism in Veillonella dispar ATCC 17748
Subsystem of AGORA2 Veillonella dispar ATCC 17748, a genome-scale metabolic model of Veillonella dispar ATCC 17748, version 2.01. It holds 4 reactions and 5 genes.

1. 2-dehydro-3-deoxy-6-phosphogalactonate aldolase (DDPGALA), EC 4.1.2.21
   2-Dehydro-3-deoxy-D-galactonate 6-phosphate ⇌ Glyceraldehyde 3-phosphate + Pyruvate  (cytosol)
   Genes: g.2193.peg.805
   MetaNetX MNXR55208

2. Galactose-1-Phosphate Uridylyltransferase (GALT), EC 2.7.7.10, 2.7.7.64
   D-galactopyranose 1-phosphate + proton + UTP ⇌ Diphosphate + UDP-D-galactose(2-)  (cytosol)
   Genes: g.2193.peg.1025
   Rhea 14212; KEGG R00502; MetaNetX MNXR100014

3. UDPglucose 4-Epimerase (UDPG4E), EC 5.1.3.2
   UDPglucose ⇌ UDP-D-galactose(2-)  (cytosol)
   Genes: g.2193.peg.1596 or g.2193.peg.1301
   KEGG R00291; MetaNetX MNXR105057

4. UTP-Glucose-1-Phosphate Uridylyltransferase (GALU), EC 2.7.7.9
   D-Glucose 1-phosphate + proton + UTP ⇌ Diphosphate + UDPglucose  (cytosol)
   Genes: g.2193.peg.1765
   MetaNetX MNXR69105